Cell cycle organisation > mitosis and meiosis > chromosome segregation > kinetochore proteins > NDC80 outer kinetochore complex
Malus domestica, MapMan bin assignment (PLAZA 5.0)

Identifier: 13.3.2.3.2
Parent bin: Cell cycle organisation > mitosis and meiosis > chromosome segregation > kinetochore proteins
Child terms with annotated genes: Cell cycle organisation > mitosis and meiosis > chromosome segregation > kinetochore proteins > NDC80 outer kinetochore complex > component NDC80 (2); Cell cycle organisation > mitosis and meiosis > chromosome segregation > kinetochore proteins > NDC80 outer kinetochore complex > component NUF2 (2); Cell cycle organisation > mitosis and meiosis > chromosome segregation > kinetochore proteins > NDC80 outer kinetochore complex > component SPC25 (2); Cell cycle organisation > mitosis and meiosis > chromosome segregation > kinetochore proteins > NDC80 outer kinetochore complex > component MUN/SPC24 (2)

Cell cycle organisation > mitosis and meiosis > chromosome segregation > kinetochore proteins > NDC80 outer kinetochore complex > component NDC80 (2):
- MD08G1226900
- MD15G1419200

Cell cycle organisation > mitosis and meiosis > chromosome segregation > kinetochore proteins > NDC80 outer kinetochore complex > component NUF2 (2):
MD08G1233000 MD15G1425300

Cell cycle organisation > mitosis and meiosis > chromosome segregation > kinetochore proteins > NDC80 outer kinetochore complex > component SPC25 (2):
- MD06G1170100
- MD14G1175700

Cell cycle organisation > mitosis and meiosis > chromosome segregation > kinetochore proteins > NDC80 outer kinetochore complex > component MUN/SPC24 (2):
MD12G1177600, MD04G1163700
